Organism: Lonicera japonica
Source: MapMan bin assignment (PLAZA 5.0)

Genes assigned to this bin (1):
- Lj3C949T2

MapMan bin: Protein translocation > nucleus > nucleocytoplasmic transport > cargo receptor activities > import karyopherin (KA120)
Identifier: 23.5.1.2.7
Parent bin: Protein translocation > nucleus > nucleocytoplasmic transport > cargo receptor activities
